Organism: Oryza alta
Source: MapMan bin assignment (PLAZA 5.0)

Polymerase (4):
GWHGAZTO045683, GWHGAZTO046939, GWHGAZTO031697, GWHGAZTO093739

Primase and helicase (2):
GWHGAZTO073791, GWHGAZTO088827

Gyrase complex (4):
GWHGAZTO027291, GWHGAZTO077174, GWHGAZTO054361, GWHGAZTO040188

Type-Ia topoisomerase (4):
GWHGAZTO070010, GWHGAZTO038021, GWHGAZTO086833, GWHGAZTO018444

Single-stranded (ssDNA) maintenance (14):
GWHGAZTO075571, GWHGAZTO025629, GWHGAZTO059261, GWHGAZTO025471, GWHGAZTO069768, GWHGAZTO056407, GWHGAZTO035648, GWHGAZTO084584, GWHGAZTO006924, GWHGAZTO078741, GWHGAZTO017300, GWHGAZTO075438, GWHGAZTO004061, GWHGAZTO035649

RNA primer removal (4):
GWHGAZTO058548, GWHGAZTO001299, GWHGAZTO022894, GWHGAZTO006223

Recombination (12):
GWHGAZTO006245, GWHGAZTO016635, GWHGAZTO027631, GWHGAZTO036907, GWHGAZTO040182, GWHGAZTO052253, GWHGAZTO054366, GWHGAZTO058582, GWHGAZTO068373, GWHGAZTO077488, GWHGAZTO085796, GWHGAZTO098661

Genome stability maintenance (16):
GWHGAZTO063527, GWHGAZTO020386, GWHGAZTO030376, GWHGAZTO072027, GWHGAZTO063526, GWHGAZTO080063, GWHGAZTO058804, GWHGAZTO059228, GWHGAZTO006456, GWHGAZTO045995, GWHGAZTO085840, GWHGAZTO011420, GWHGAZTO025680, GWHGAZTO036954, GWHGAZTO075627, GWHGAZTO006891

MapMan bin: Cell cycle organisation > organellar DNA replication
Identifier: 13.5
Parent bin: Cell cycle organisation
Child terms with annotated genes: Cell cycle organisation > organellar DNA replication > DNA polymerase (POP) (4); Cell cycle organisation > organellar DNA replication > DNA primase and helicase (TWINKLE) (2); Cell cycle organisation > organellar DNA replication > DNA gyrase complex (4); Cell cycle organisation > organellar DNA replication > type-Ia DNA topoisomerase (4); Cell cycle organisation > organellar DNA replication > single-stranded DNA (ssDNA) maintenance (14); Cell cycle organisation > organellar DNA replication > RNA primer removal (4); Cell cycle organisation > organellar DNA replication > DNA recombination (12); Cell cycle organisation > organellar DNA replication > genome stability maintenance (16)
